Pyruvate metabolism - Phaenicophaeus curvirostris (chestnut-breasted malkoha)
KEGG pathway pcur00620
Organism: Phaenicophaeus curvirostris (chestnut-breasted malkoha) (Eukaryotes > Animals > Birds > other Neoaves)
Genes are placed on KEGG's reference pathway by orthology. The organism may not use every step.
Only part of this genome's gene assignments is listed here.
Class: Metabolism > Carbohydrate metabolism

[Reactions]
- Pyruvate + Thiamin diphosphate => 2-(alpha-Hydroxyethyl)thiamine diphosphate. Pyruvate + Thiamin diphosphate <=> 2-(alpha-Hydroxyethyl)thiamine diphosphate + CO2 (R00014, EC 1.2.4.1). Catalysed by pyruvate dehydrogenase E1 component subunit beta: PDHB (138725285).
- 2-(alpha-Hydroxyethyl)thiamine diphosphate + Enzyme N6-(lipoyl)lysine <=> [Dihydrolipoyllysine-residue acetyltransferase] S-acetyldihydrolipoyllysine + Thiamin diphosphate (R03270, EC 1.2.4.1). Catalysed by pyruvate dehydrogenase E1 component subunit beta: PDHB.
- [Dihydrolipoyllysine-residue acetyltransferase] S-acetyldihydrolipoyllysine <=> Acetyl-CoA + Enzyme N6-(dihydrolipoyl)lysine. Acetyl-CoA + Enzyme N6-(dihydrolipoyl)lysine <=> CoA + [Dihydrolipoyllysine-residue acetyltransferase] S-acetyldihydrolipoyllysine (R02569, EC 2.3.1.12). Catalysed by pyruvate dehydrogenase E2 component (dihydrolipoyllysine-residue acetyltransferase): DLAT (138730967).
- Enzyme N6-(dihydrolipoyl)lysine <=> Enzyme N6-(lipoyl)lysine. Enzyme N6-(dihydrolipoyl)lysine + NAD+ <=> Enzyme N6-(lipoyl)lysine + NADH + H+ (R07618, EC 1.8.1.4). Catalysed by dihydrolipoyl dehydrogenase: DLD (138735050).
- Oxaloacetate <=> (S)-Malate. (S)-Malate + NAD+ <=> Oxaloacetate + NADH + H+ (R00342, EC 1.1.1.37). Catalysed by malate dehydrogenase: MDH1 (138718421); malate dehydrogenase: MDH2 (138729526).
- Phosphoenolpyruvate => Pyruvate. ATP + Pyruvate <=> ADP + Phosphoenolpyruvate (R00200, EC 2.7.1.40). Catalysed by pyruvate kinase: PKM (138725573).
- Acetyl phosphate => Acetate. Acetyl phosphate + H2O <=> Acetate + Orthophosphate (R00317, EC 3.6.1.7). Catalysed by acylphosphatase: ACYP2 (138717045), ACYP1 (138720701).
- Acetate <=> Acetyl adenylate. ATP + Acetate <=> Diphosphate + Acetyl adenylate (R00316, EC 6.2.1.1). Catalysed by acetyl-CoA synthetase: ACSS1 (138717393), 138721429, ACSS2 (138728405).
- Acetyl adenylate <=> Acetyl-CoA. Acetyl adenylate + CoA <=> AMP + Acetyl-CoA (R00236, EC 6.2.1.1). Catalysed by acetyl-CoA synthetase: ACSS1, 138721429, ACSS2.
- Acetyl-CoA => Malonyl-CoA. ATP + Acetyl-CoA + HCO3- <=> ADP + Orthophosphate + Malonyl-CoA (R00742, EC 6.4.1.2). Catalysed by acetyl-CoA carboxylase / biotin carboxylase 2: ACACB (138728129).
- Phosphoenolpyruvate => Pyruvate. Nucleoside triphosphate + Pyruvate <=> NDP + Phosphoenolpyruvate (R02320, EC 2.7.1.40). Catalysed by pyruvate kinase: PKM.
- Oxaloacetate <=> Phosphoenolpyruvate. GTP + Oxaloacetate <=> GDP + Phosphoenolpyruvate + CO2 (R00431, EC 4.1.1.32). Catalysed by phosphoenolpyruvate carboxykinase (GTP): PCK1 (138728505).
- Oxaloacetate <=> Phosphoenolpyruvate. ITP + Oxaloacetate <=> IDP + Phosphoenolpyruvate + CO2 (R00726, EC 4.1.1.32). Catalysed by phosphoenolpyruvate carboxykinase (GTP): PCK1.
- (S)-Malate <=> Fumarate. (S)-Malate <=> Fumarate + H2O (R01082, EC 4.2.1.2). Catalysed by fumarate hydratase, class II: FH (138718796).
- Ethanol <=> Acetaldehyde. Ethanol + NADP+ <=> Acetaldehyde + NADPH + H+ (R00746, EC 1.1.1.2). Catalysed by alcohol dehydrogenase (NADP+): AKR1A1 (138723671).
- Acetaldehyde <=> Acetate. Acetaldehyde + NAD+ + H2O <=> Acetate + NADH + H+ (R00710, EC 1.2.1.3). Catalysed by aldehyde dehydrogenase (NAD+): 138729465; aldehyde dehydrogenase family 9 member A1: ALDH9A1 (138723543).
- Ethanol <=> Acetaldehyde. Ethanol + NAD+ <=> Acetaldehyde + NADH + H+ (R00754, EC 1.1.1.1). Catalysed by S-(hydroxymethyl)glutathione dehydrogenase / alcohol dehydrogenase: 138719961.
- (R)-S-Lactoylglutathione => (R)-Lactate. (R)-S-Lactoylglutathione + H2O <=> Glutathione + (R)-Lactate (R01736, EC 3.1.2.6). Catalysed by hydroxyacylglutathione hydrolase: 138727354.
- (R)-Lactaldehyde <=> Methylglyoxal. (R)-Lactaldehyde + NAD+ <=> Methylglyoxal + NADH + H+ (R02527, EC 1.1.1.79). Catalysed by glyoxylate/hydroxypyruvate reductase: GRHPR (138733652).
- (R)-S-Lactoylglutathione <=> Methylglyoxal. (R)-S-Lactoylglutathione <=> Glutathione + Methylglyoxal (R02530, EC 4.4.1.5). Catalysed by lactoylglutathione lyase: GLO1 (138718241).
